A KEGG organism pathway
Organism: Metabacillus litoralis (Prokaryotes > Bacteria > Bacilli > Metabacillus)
Derived from the reference map by orthology, which does not show that the pathway is active here.

Reaction sequence 1:
(1) Nitrate <=> Nitrite. Nitrite + Acceptor + H2O <=> Nitrate + Reduced acceptor (R00798, EC 1.7.99.-). Catalysed by assimilatory nitrate reductase catalytic subunit: KDJ21_005940.
(2) Nitrite => Ammonia. Ammonia + 3 NAD+ + 2 H2O <=> Nitrite + 3 NADH + 3 H+ (R00787, EC 1.7.1.4). Catalysed by nitrite reductase [NAD(P)H] small subunit: nirD (KDJ21_005960); nitrite reductase [NAD(P)H] large subunit: nirB (KDJ21_005935), nirB (KDJ21_005955). Alternatively: Ammonia + 3 NADP+ + 2 H2O <=> Nitrite + 3 NADPH + 3 H+ (R00789, EC 1.7.1.4). Catalysed by nitrite reductase [NAD(P)H] small subunit: nirD; nitrite reductase [NAD(P)H] large subunit: nirB.

Further reactions:
  Ammonia => L-Glutamine. ATP + L-Glutamate + Ammonia <=> ADP + Orthophosphate + L-Glutamine (R00253, EC 6.3.1.2). Catalysed by glutamine synthetase: glnA (KDJ21_020395), glnA (KDJ21_020695).
  L-Glutamate <=> Ammonia. L-Glutamate + NAD+ + H2O <=> 2-Oxoglutarate + Ammonia + NADH + H+ (R00243, EC 1.4.1.2). Catalysed by glutamate dehydrogenase: KDJ21_014520, KDJ21_023540.
  L-Glutamate <=> Ammonia. L-Glutamate + NADP+ + H2O <=> 2-Oxoglutarate + Ammonia + NADPH + H+ (R00248, EC 1.4.1.13, 1.4.1.4). Catalysed by glutamate dehydrogenase (NADP+): gdhA (KDJ21_018915); glutamate synthase (NADPH) large chain: gltB (KDJ21_015790); glutamate synthase (NADPH) small chain: gltD (KDJ21_015795), KDJ21_024200.
  L-Glutamine => L-Glutamate. 2 L-Glutamate + NADP+ <=> L-Glutamine + 2-Oxoglutarate + NADPH + H+ (R00114, EC 1.4.1.13). Catalysed by glutamate synthase (NADPH) large chain: gltB; glutamate synthase (NADPH) small chain: gltD, KDJ21_024200.
  CO2 => HCO3-. HCO3- + H+ <=> CO2 + H2O (R10092, EC 4.2.1.1). Catalysed by carbonic anhydrase: KDJ21_011140; carbonic anhydrase: KDJ21_011265.
  2-Nitropropane => Nitrite. Ethylnitronate + Oxygen + Reduced FMN <=> Acetaldehyde + Nitrite + FMN + H2O (R00025, EC 1.13.12.16). Catalysed by nitronate monooxygenase: KDJ21_010575.

Other genes on the map:
  KDJ21_005930: NarK/NasA family nitrate transporter [K02575]
  KDJ21_016635: MFS transporter [K02575]

The pathway described above: Nitrogen metabolism - Metabacillus litoralis
KEGG pathway mlit00910
Class: Metabolism > Energy metabolism

The biological process of the nitrogen cycle is a complex interplay among different microorganisms catalyzing different reactions, where nitrogen is found in various oxidation states ranging from +5 in nitrate to -3 in ammonia. The core nitrogen cycle involves four reduction pathways and two oxidation pathways. Nitrogen fixation is the process of reducing atmospheric molecular nitrogen to ammonia, a biologically useful reduced form incorporated into amino acids and other vital compounds. The ability of fixing atmospheric nitrogen by the nitrogenase enzyme complex is present in restricted prokaryotes (diazotrophs). The other reduction pathways are assimilatory nitrate reduction and dissimilatory nitrate reduction both for conversion to ammonia, and denitrification. Denitrification is a respiration in which nitrate or nitrite is reduced as a terminal electron acceptor under low oxygen or anoxic conditions, producing gaseous nitrogen compounds (N2, NO and N2O) to the atmosphere. The two oxidation pathways are nitrification and anaerobic ammonium oxidation (anammox). Nitrification is the oxidation of ammonia (NH3) with oxygen into nitrite followed by the oxidation of nitrite into nitrate. The first step is performed by ammonia-oxidizing microorganisms (e.g., Nitrosomonas and Nitrosococcus) and the second step by nitrite-oxidizing microorganisms (e.g., Nitrobacter). Anammox is a biochemical process of oxidizing ammonium (NH4+) into dinitrogen gas (N2) using nitrite as an electron acceptor. It occurs in the anammoxosome, a membrane bound compartment inside the cytoplasm, of anammox bacteria (e.g., Planctomycetes).

Modules complete in this genome:
  Assimilatory nitrate reduction, nitrate => ammonia (M00531)
